# Atrazine degradation - Phreatobacter stygius
KEGG pathway pstg00791
Organism: Phreatobacter stygius (Prokaryotes > Bacteria > Alphaproteobacteria > Phreatobacter)
Projected from a reference pathway through KEGG orthologs, so not all of it need apply to this organism.
Class: Metabolism > Xenobiotics biodegradation and metabolism

Reactions:
* Urea => CO2. Urea + H2O <=> CO2 + 2 Ammonia (R00131, EC 3.5.1.5). Catalysed by urease subunit alpha: ureC (E8M01_33840); urease subunit beta: E8M01_33845; urease subunit gamma: E8M01_33860.
* Urea => HCO3-. Urea + 2 H2O <=> HCO3- + 2 Ammonia (R13420, EC 3.5.1.5). Catalysed by urease subunit alpha: ureC; urease subunit beta: E8M01_33845; urease subunit gamma: E8M01_33860.
* Cyanuric acid => 1-Carboxybiuret. Cyanuric acid + H2O <=> 1-Carboxybiuret (R12332, EC 3.5.2.15). Catalysed by cyanuric acid amidohydrolase: E8M01_10955.
* 1-Carboxybiuret => Urea-1,3-dicarboxylate. 1-Carboxybiuret + H2O <=> Urea-1,3-dicarboxylate + Ammonia (R12333, EC 3.5.1.131). Catalysed by 1-carboxybiuret hydrolase: E8M01_05740.
* Biuret => Urea-1-carboxylate. Biuret + H2O <=> Urea-1-carboxylate + Ammonia (R05563, EC 3.5.1.84). Catalysed by biuret amidohydrolase: E8M01_21235.
